MapMan bin: Coenzyme metabolism > NAD/NADP biosynthesis > NAD homeostasis > pyrophosphohydrolase (NUDX)
Species: Glycine max
Database: MapMan bin assignment (MapMan store resource 533)
Identifier: 7.9.6.2
Parent bin: Coenzyme metabolism > NAD/NADP biosynthesis > NAD homeostasis

Genes assigned to this bin (13):
- glyma.14g013500
- LOC100819062 (nudix hydrolase 2)
- LOC100780129 (nudix hydrolase 8)
- LOC100789794 (nudix hydrolase 8)
- LOC106795478 (nudix hydrolase 2)
- LOC100815518 (nudix hydrolase 10)
- LOC100815507 (nudix hydrolase superfamily protein)
- LOC100783941 (nudix hydrolase 10)
- LOC100801176 (nudix hydrolase 2)
- LOC100819109 (nudix hydrolase 8)
- LOC100810351 (nudix hydrolase 10)
- LOC100818821 (nudix hydrolase 2)
- LOC100778567 (nudix hydrolase 2)
